Organism: Grus americana. Proteins placed by automatic annotation (unreviewed entries).

Sub-pathway: acetoacetate from (S)-3-hydroxy-3-methylglutaryl-CoA
Step 1 of 1: hydroxymethylglutaryl-CoA lyase (EC 4.1.3.4). Genes: Hmgcll1 (GRUAME_R00637, A0A850T8Q4), Hmgcl (GRUAME_R04378, A0A850UB16)
  (3S)-3-hydroxy-3-methylglutaryl-CoA = acetoacetate + acetyl-CoA [RHEA:24404]

Pathway: (S)-3-hydroxy-3-methylglutaryl-CoA degradation (metabolic intermediate metabolism) in Grus americana.
